Organism: Solanum tuberosum
Source: MapMan bin assignment (PLAZA 5.0)

Genes assigned to this bin (2):
- LOC102598882 (glycerol-3-phosphate 2-O-acyltransferase 4)
- LOC102603688 (glycerol-3-phosphate 2-O-acyltransferase 6)

MapMan bin: Cell wall organisation > cutin and suberin > cuticular lipid formation > monoacylglyceryl ester monomer biosynthesis > cutin sn-glycerol-3-phosphate acyltransferase
Identifier: 21.9.1.5.1
Parent bin: Cell wall organisation > cutin and suberin > cuticular lipid formation > monoacylglyceryl ester monomer biosynthesis
